Path2Models BMID000000142240: Alanine, aspartate and glutamate metabolism
Organism: Ajellomyces capsulata (strain NAm1 / WU24)
29 reactions and 28 genes.
The model assigns no subsystems; reactions are grouped by the KEGG pathway of their KEGG reaction, so a group may be only a fragment of its pathway. Arrows are two-way because the pipeline did not curate directions.

- H2O + L-glutamine zwitterion + 5-phosphoribosyl diphosphate ⇌ diphosphate(3-) + 5-phosphonato-D-ribosylaminium(1-) + L-glutamate in the intracellular. 5-phosphoribosylamine:diphosphate phospho-alpha-D-ribosyltransferase (glutamate-amidating) (EC 2.4.2.14), encoded by HCAG_05097.
- H2O + 2 ATP + L-glutamine zwitterion + bicarbonate ⇌ 2 H(+) + carbamoyl phosphate(2-) + 2 ADP + L-glutamate + phosphate in the intracellular. hydrogen-carbonate:L-glutamine amido-ligase (ADP-forming, carbamate-phosphorylating) (EC 6.3.5.5), encoded by HCAG_01939 or HCAG_02700 or HCAG_08357.
- H(+) + N-carbamoyl-L-aspartate(2-) + phosphate ⇌ carbamoyl phosphate(2-) + L-aspartate(1-) in the intracellular. carbamoyl-phosphate:L-aspartate carbamoyltransferase (EC 2.1.3.2), encoded by HCAG_08357.
- H(+) + IMP(2-) + L-aspartate(1-) + GTP ⇌ 2 H(+) + GDP(2-) + N(6)-(1,2-dicarboxylatoethyl)-AMP(4-) + phosphate in the intracellular. IMP:L-aspartate ligase (GDP-forming) (EC 6.3.4.4), encoded by HCAG_06743.
- AMP + fumarate(2-) ⇌ N(6)-(1,2-dicarboxylatoethyl)-AMP(4-) in the intracellular. N6-(1,2-dicarboxyethyl)AMP AMP-lyase (fumarate-forming) (EC 4.3.2.2), encoded by HCAG_01433.
- H2O + ATP + L-glutamine zwitterion + L-aspartate(1-) ⇌ H(+) + diphosphate(3-) + AMP + L-asparagine zwitterion + L-glutamate in the intracellular. L-aspartate:L-glutamine amido-ligase (AMP-forming) (EC 6.3.5.4), encoded by HCAG_03447 or HCAG_05620 or HCAG_05855.
- NH4(+) + L-aspartate(1-) ⇌ L-asparagine zwitterion + H2O in the intracellular. L-Asparagine amidohydrolase (EC 3.5.1.1, 3.5.1.38, 3.5.5.4), encoded by HCAG_05855 or HCAG_03447 or HCAG_05620.
- H(+) + diphosphate(3-) + AMP + L-asparagine zwitterion ⇌ NH4(+) + ATP + L-aspartate(1-) in the intracellular. L-aspartate:ammonia ligase (AMP-forming) (EC 6.3.1.1, 6.3.5.4), encoded by HCAG_03447 or HCAG_05620 or HCAG_05855.
- oxaloacetate + L-glutamate ⇌ 2-oxoglutarate + L-aspartate(1-) in the intracellular. L-Aspartate:2-oxoglutarate aminotransferase (EC 2.6.1.1), encoded by HCAG_06102 or HCAG_08678 or HCAG_05679.
- pyruvate + L-glutamate ⇌ 2-oxoglutarate + L-alanine zwitterion in the intracellular. L-Alanine:2-oxoglutarate aminotransferase (EC 2.6.1.2), encoded by HCAG_05679 or HCAG_06102 or HCAG_08678.
- H(+) + 2-oxoglutarate + L-glutamine zwitterion + NADPH ⇌ NADP(+) + 2 L-glutamate in the intracellular. L-Glutamate:NADP+ oxidoreductase (transaminating) (EC 1.4.1.13), encoded by HCAG_01397 or HCAG_03650 or HCAG_05651.
- H(+) + NADH(2-) + 2-oxoglutarate + L-glutamine zwitterion ⇌ NAD(+) + 2 L-glutamate in the intracellular. L-glutamate:NAD+ oxidoreductase (transaminating) (EC 1.4.1.14), encoded by HCAG_01397 or HCAG_03650 or HCAG_05651.
- H2O + NAD(+) + L-glutamate ⇌ H(+) + NADH(2-) + NH4(+) + 2-oxoglutarate in the intracellular. L-glutamate:NAD+ oxidoreductase (deaminating) (EC 1.4.1.2, 1.4.1.3, 1.4.1.4), encoded by HCAG_03650 or HCAG_05651 or HCAG_01397.
- H2O + NADP(+) + L-glutamate ⇌ H(+) + NH4(+) + 2-oxoglutarate + NADPH in the intracellular. L-Glutamate:NADP+ oxidoreductase (deaminating) (EC 1.4.1.13, 1.4.1.2, 1.4.1.3, 1.4.1.4), encoded by HCAG_05651 or HCAG_01397 or HCAG_03650.
- 4-oxobutanoate + L-glutamate ⇌ 4-aminobutanoate + 2-oxoglutarate in the intracellular. 4-aminobutanoate:2-oxoglutarate aminotransferase (EC 2.6.1.19), encoded by HCAG_08375.
- H(+) + L-glutamate ⇌ CO(2) + 4-aminobutanoate in the intracellular. L-glutamate 1-carboxy-lyase (4-aminobutanoate-forming) (EC 4.1.1.15, 4.1.1.19), encoded by HCAG_05038 or HCAG_06585 or HCAG_08662.
- 4-oxobutanoate + L-alanine zwitterion ⇌ 4-aminobutanoate + pyruvate in the intracellular. 4-aminobutyrate transaminase (pyruvate dependent) (EC 2.6.1.-, 2.6.1.96), encoded by HCAG_08375.
- pyruvate + glycine ⇌ L-alanine zwitterion + glyoxylate in the intracellular. L-Alanine:glyoxylate aminotransferase (EC 2.6.1.44), encoded by HCAG_05679.
- H2O + L-alanine zwitterion + NAD(+) ⇌ H(+) + NADH(2-) + NH4(+) + pyruvate in the intracellular. L-Alanine:NAD+ oxidoreductase (deaminating) (EC 1.4.1.1), encoded by HCAG_05679.
- 2 H(+) + NADH(2-) + succinate(2-) ⇌ 4-oxobutanoate + H2O + NAD(+) in the intracellular. Succinate-semialdehyde:NAD+ oxidoreductase (EC 1.2.1.16, 1.2.1.24), encoded by HCAG_06245.
- 2 H2O + (S)-1-pyrroline-5-carboxylate + NAD(+) ⇌ H(+) + NADH(2-) + L-glutamate in the intracellular. (S)-1-pyrroline-5-carboxylate:NAD+ oxidoreductase (EC 1.5.1.-, 1.5.1.12), encoded by HCAG_01780 or HCAG_09000.
- H(+) + L-glutamine zwitterion + ADP + phosphate ⇌ NH4(+) + ATP + L-glutamate in the intracellular. L-Glutamate:ammonia ligase (ADP-forming) (EC 6.3.1.2), encoded by HCAG_05070 or HCAG_07028.
- 2 H2O + (S)-1-pyrroline-5-carboxylate + NADP(+) ⇌ H(+) + NADPH + L-glutamate in the intracellular. (S)-1-pyrroline-5-carboxylate:NADP+ oxidoreductase (EC 1.5.1.12), encoded by HCAG_01780 or HCAG_09000.
- L-glutamine zwitterion + beta-D-fructofuranose 6-phosphate(2-) ⇌ 2-ammonio-2-deoxy-D-glucopyranose 6-phosphate(1-) + L-glutamate in the intracellular. L-glutamine:D-fructose-6-phosphate isomerase (deaminating) (EC 2.6.1.16), encoded by HCAG_04088 or HCAG_08152.
- H2O + L-glutamine zwitterion ⇌ NH4(+) + L-glutamate in the intracellular. L-Glutamine amidohydrolase (EC 1.4.1.13, 1.4.7.1, 3.5.1.2, 3.5.1.38, 4.3.3.6, 6.3.5.4, 6.3.5.5), encoded by HCAG_05070 or HCAG_07028.
- 2 H(+) + succinate(2-) + NADPH ⇌ 4-oxobutanoate + H2O + NADP(+) in the intracellular. Succinate-semialdehyde:NADP+ oxidoreductase (EC 1.2.1.16, 1.2.1.79), encoded by HCAG_06245.
- pyruvate + L-aspartate(1-) ⇌ L-alanine zwitterion + oxaloacetate in the intracellular. L-alanine:oxaloacetate aminotransferase (EC 2.6.1.12), encoded by HCAG_05679.
- H(+) + diphosphate(3-) + AMP + (N(omega)-L-arginino)succinate(1-) ⇌ L-citrulline zwitterion + ATP + L-aspartate(1-) in the intracellular. L-Citrulline:L-aspartate ligase (AMP-forming) (EC 6.3.4.5), encoded by HCAG_06683.
- L-argininium(1+) + fumarate(2-) ⇌ (N(omega)-L-arginino)succinate(1-) in the intracellular. 2-(Nomega-L-arginino)succinate arginine-lyase (fumarate-forming) (EC 4.3.2.1), encoded by HCAG_07805.